FAD biosynthesis in Paenisporosarcina cavernae

Class: Cofactor biosynthesis. Proteins placed by automatic annotation (unreviewed entries).

Sub-pathway: FAD from FMN
Step 1 of 1: FAD synthase (EC 2.7.7.2); riboflavin kinase (EC 2.7.1.26). Genes: D3873_05085 (A0A385YS08)
  FMN + ATP + H(+) = FAD + diphosphate [RHEA:17237]
  riboflavin + ATP = FMN + ADP + H(+) [RHEA:14357]
